L-methionine biosynthesis via de novo pathway in Halomonas stenophila

Class: Amino-acid biosynthesis. Proteins placed by automatic annotation (unreviewed entries).

Sub-pathway: L-homoserine from L-aspartate
Step 1 of 3: aspartate kinase (EC 2.7.2.4). Genes: FHR97_000908 (A0A7W5ERG1)
  L-aspartate + ATP = 4-phospho-L-aspartate + ADP [RHEA:23776]
Step 2 of 3: aspartate-semialdehyde dehydrogenase (EC 1.2.1.11). Genes: asd (FHR97_000417, A0A7W5HJN0)
  L-aspartate 4-semialdehyde + phosphate + NADP(+) = 4-phospho-L-aspartate + NADPH + H(+) [RHEA:24284]
Step 3 of 3: homoserine dehydrogenase (EC 1.1.1.3). Genes: FHR97_003911 (A0A7W5N392)
  L-homoserine + NAD(+) = L-aspartate 4-semialdehyde + NADH + H(+) [RHEA:15757]

Sub-pathway: O-succinyl-L-homoserine from L-homoserine
Step 1 of 1: homoserine O-succinyltransferase (EC 2.3.1.46). Genes: metXS (FHR97_003975, A0A7W5N398)
  L-homoserine + succinyl-CoA = O-succinyl-L-homoserine + CoA [RHEA:22008]

Sub-pathway: L-homocysteine from O-succinyl-L-homoserine
Step 1 of 1. Genes: metZ (FHR97_000431, A0A7W5HJM9)
  O-succinyl-L-homoserine + hydrogen sulfide = L-homocysteine + succinate [RHEA:27826]

Sub-pathway: L-methionine from L-homocysteine (MetE route)
Step 1 of 1: 5-methyltetrahydropteroyltriglutamate--homocysteine S-methyltransferase (EC 2.1.1.14). Genes: metE (FHR97_003275, A0A7W5HM54)
  5-methyltetrahydropteroyltri-L-glutamate + L-homocysteine = tetrahydropteroyltri-L-glutamate + L-methionine [RHEA:21196]

Sub-pathway: L-methionine from L-homocysteine (MetH route)
Step 1 of 1: methionine synthase (EC 2.1.1.13). Genes: FHR97_000708 (A0A7W5ER36)
  (6S)-5-methyl-5,6,7,8-tetrahydrofolate + L-homocysteine = (6S)-5,6,7,8-tetrahydrofolate + L-methionine [RHEA:11172]
